Protein translocation > peroxisome > importomer translocation system > receptor polyubiquitination system > component Pex10
Lactuca sativa, MapMan bin assignment (PLAZA 5.0)

Identifier: 23.4.1.4.2
Parent bin: Protein translocation > peroxisome > importomer translocation system > receptor polyubiquitination system

Genes assigned to this bin (1):
- Lsat_1_v5_gn_5_79500
